Organism: Rhodoferax saidenbachensis. Proteins placed by automatic annotation (unreviewed entries).

Other members. Genes: lspA (RS694_06515, A0A1P8K889), lspA (RS694_10395, A0A1P8KA64), lspA (RS694_15250, A0A1P8KCT3)

Pathway: lipoprotein biosynthesis (signal peptide cleavage) (protein modification) in Rhodoferax saidenbachensis.
